CDP-diacylglycerol biosynthesis in Halomicronema hongdechloris C2206

Class: Phospholipid metabolism. Proteins placed by automatic annotation (unreviewed entries).

Sub-pathway: CDP-diacylglycerol from sn-glycerol 3-phosphate
Step 3 of 3: phosphatidate cytidylyltransferase (EC 2.7.7.41). Genes: cdsA (XM38_050490, A0A1Z3HUX2)
  a 1,2-diacyl-sn-glycero-3-phosphate + CTP + H(+) = a CDP-1,2-diacyl-sn-glycerol + diphosphate [RHEA:16229]
